Lipoprotein biosynthesis (signal peptide cleavage) in Psychromicrobium lacuslunae

Class: Protein modification. Proteins placed by automatic annotation (unreviewed entries).

Other members. Genes: lspA (UM93_02910, A0A0D4BX74)
